Regulon: Medtr7g087130 targets (part 2 of 2)
Species: Medicago truncatula
Database: PlantRegMap
Method: promoter scan with the factor's binding motif, no further support

Genes with the motif in their promoter, continued:
Medtr4g072380 Medtr0171s0020 Medtr8g076820 Medtr6g033000 Medtr3g100770 Medtr5g014720 Medtr6g016310 Medtr0018s0170 Medtr0134s0080 Medtr2g103590 Medtr1g088920 Medtr4g050420 Medtr4g046703 Medtr4g095020 Medtr0128s0060 Medtr8g065990 Medtr3g064980 Medtr5g044610 Medtr7g451350 Medtr8g465410 Medtr3g065980 Medtr7g097120 Medtr7g033775 Medtr4g105630 Medtr3g052770
Medtr4g129670 Medtr8g097410 Medtr4g053380 Medtr1g061730 Medtr8g102470 Medtr3g054960 Medtr0007s0040 Medtr4g011860 Medtr8g019380 Medtr3g092020 Medtr8g104540 Medtr5g459450 Medtr8g014030 Medtr2g105880 Medtr4g063310 Medtr7g057270 Medtr1g073570 Medtr5g027030 Medtr3g070470 Medtr1g022485 Medtr1g112310 Medtr3g007950 Medtr7g105440 Medtr2g040740 Medtr8g072610
Medtr1g070305 Medtr1g070395 Medtr8g021243 Medtr1g107510 Medtr1g032250 Medtr4g006550 Medtr4g019550 Medtr1g026650 Medtr8g099800 Medtr5g046930 Medtr1g105715 Medtr3g063950 Medtr2g027910 Medtr0028s0240 Medtr4g032805 Medtr8g092510 Medtr4g112790 Medtr1g031920 Medtr1g027690 Medtr1g063910 Medtr1g110220 Medtr7g072250 Medtr2g032770 Medtr8g023060 Medtr2g066150
Medtr1g108730 Medtr2g020480 Medtr6g060020 Medtr1g115240 Medtr5g044120 Medtr1g072490 Medtr5g030130 Medtr8g026690 Medtr8g102800 Medtr5g065670 Medtr5g044920 Medtr4g035550 Medtr1g006460 Medtr2g033640 Medtr0098s0100 Medtr1g102590 Medtr7g022770 Medtr7g451000 Medtr7g056823 Medtr1g069370 Medtr6g082330 Medtr6g004400 Medtr5g090740 Medtr8g044930 Medtr3g054220
Medtr2g036040 Medtr5g019760 Medtr4g008420 Medtr1g079270 Medtr7g080560 Medtr3g021330 Medtr0389s0010 Medtr6g090470 Medtr4g134510 Medtr1g080330 Medtr7g099000 Medtr6g027710 Medtr3g022400 Medtr4g071210 Medtr3g088545 Medtr0693s0050 Medtr1g040200 Medtr4g125930 Medtr3g054360 Medtr4g032777 Medtr7g102130 Medtr7g451650 Medtr5g084060 Medtr4g009693 Medtr8g015970
Medtr6g066120 Medtr6g052455 Medtr7g105520 Medtr8g465580 Medtr7g015170 Medtr3g063220 Medtr1g052090 Medtr2g036550 Medtr1g073140 Medtr1g033350 Medtr3g095640 Medtr1g051365 Medtr3g067795 Medtr3g073800 Medtr1g015290 Medtr8g024340 Medtr4g021890 Medtr5g038970 Medtr8g098770 Medtr6g017170 Medtr4g108970 Medtr1g084210 Medtr7g083200 Medtr7g021740 Medtr4g050460
Medtr4g128490 Medtr3g437980 Medtr5g092440 Medtr6g039100 Medtr6g005260 Medtr4g098920 Medtr5g034370 Medtr1g108720 Medtr0745s0010 Medtr2g013120 Medtr2g008730 Medtr0001s0560 Medtr5g055420 Medtr4g071147 Medtr1g021500 Medtr8g079030 Medtr7g027135 Medtr4g036070 Medtr4g015650 Medtr3g080010 Medtr5g064400 Medtr5g041630 Medtr4g088890 Medtr5g022400 Medtr4g039800
Medtr4g124520 Medtr4g099220 Medtr0675s0010 Medtr3g072040 Medtr1g032230 Medtr4g037245 Medtr5g096050 Medtr6g080720 Medtr5g029090 Medtr4g034060 Medtr3g009540 Medtr7g074100 Medtr1g082920 Medtr4g074000 Medtr6g024105 Medtr5g053815 Medtr5g015640 Medtr8g106650 Medtr7g117505 Medtr3g066170 Medtr3g086770 Medtr1g046300 Medtr4g079510 Medtr8g016350 Medtr8g089530
Medtr8g012685 Medtr2g090765 Medtr8g044170 Medtr4g081250 Medtr2g078090 Medtr5g087270 Medtr1g114520 Medtr8g074880 Medtr2g102273 Medtr7g025130 Medtr5g049790 Medtr8g035670 Medtr3g019040 Medtr4g100550 Medtr8g089320 Medtr4g093140 Medtr1g073460 Medtr1g048290 Medtr2g094140 Medtr2g103290 Medtr1g108610 Medtr4g065410 Medtr4g109520 Medtr1454s0010 Medtr4g134920
Medtr4g126050 Medtr2g043710 Medtr4g061910 Medtr2g081805 Medtr3g053790 Medtr2g105340 Medtr1g032630 Medtr5g028900 Medtr0014s0490 Medtr6g034090 Medtr5g040110 Medtr1g060190 Medtr7g050580 Medtr5g068830 Medtr4g077740 Medtr4g094270 Medtr8g017030 Medtr7g075210 Medtr4g077470 Medtr4g063870 Medtr6g092140 Medtr1g054385 Medtr3g015450 Medtr8g098320 Medtr2g083430
Medtr5g012860 Medtr2g078280 Medtr1g018990 Medtr3g048580 Medtr3g086130 Medtr6g027000 Medtr4g095018 Medtr4g094850 Medtr4g131600 Medtr2g061290 Medtr2g037535 Medtr1g035760 Medtr7g056137 Medtr6g055095 Medtr2g049740 Medtr8g085540 Medtr5g098775 Medtr1g016255 Medtr1g110110 Medtr4g016620 Medtr1g097200 Medtr0121s0100 Medtr2g099780 Medtr3g116640 Medtr2g037505
Medtr7g070985 Medtr8g079550 Medtr1g014550 Medtr4g134910 Medtr8g077730 Medtr4g134170 Medtr1g030740 Medtr8g007435 Medtr8g063080 Medtr6g091930 Medtr0017s0160 Medtr4g049770 Medtr0363s0030 Medtr7g063850 Medtr6g017200 Medtr3g072140 Medtr0012s0170 Medtr6g034150 Medtr1452s0010 Medtr7g052220 Medtr6g453050 Medtr8g014410 Medtr3g075270 Medtr4g094868 Medtr3g077740
Medtr7g406760 Medtr8g075830 Medtr4g027930 Medtr4g061690 Medtr2g103680 Medtr6g084160 Medtr4g087895 Medtr8g089210 Medtr3g452870 Medtr8g068570 Medtr2g105770 Medtr7g012990 Medtr7g107380 Medtr0064s0140 Medtr5g012030 Medtr1g105605 Medtr1g053325 Medtr1g069085 Medtr7g106050 Medtr5g010370 Medtr6g041990 Medtr1g035670 Medtr5g464420 Medtr4g069000 Medtr5g087630
Medtr2g036890 Medtr4g061823 Medtr7g070380 Medtr8g105150 Medtr6g039470 Medtr2g030610 Medtr7g111380 Medtr4g087965 Medtr4g117990 Medtr1g040865 Medtr7g111310 Medtr6g033705 Medtr8g028325 Medtr8g010040 Medtr4g128327 Medtr7g104440 Medtr3g106340 Medtr8g012680 Medtr4g072600 Medtr8g069490 Medtr2g090795 Medtr7g033470 Medtr4g128540 Medtr5g081720 Medtr3g449550
Medtr8g079840 Medtr4g036215 Medtr6g042480 Medtr4g006030 Medtr7g084250 Medtr2g032870 Medtr8g014740 Medtr8g089610 Medtr4g098460 Medtr7g047000 Medtr4g084680 Medtr7g081090 Medtr5g033210 Medtr5g007790 Medtr8g031250 Medtr4g012510 Medtr4g005290 Medtr7g034355 Medtr5g080990 Medtr1g084740 Medtr7g019190 Medtr3g067630 Medtr7g021350 Medtr7g070995 Medtr3g094880
Medtr0795s0030 Medtr2g105360 Medtr2g049640 Medtr1g013430 Medtr7g110090 Medtr2g046710 Medtr5g086410 Medtr5g091840 Medtr2g104330 Medtr5g081690 Medtr7g086830 Medtr1g023600 Medtr3g110375 Medtr1g025370 Medtr3g081310 Medtr3g056675 Medtr4g060433 Medtr5g009635 Medtr3g435050 Medtr1307s0010 Medtr5g078450 Medtr6g073650 Medtr2g039950 Medtr7g406990 Medtr6g082280
Medtr0048s0020 Medtr4g119410 Medtr1g075470 Medtr1g090250 Medtr3g083050 Medtr4g093170 Medtr5g007780 Medtr4g094688 Medtr5g092040 Medtr0562s0010 Medtr3g076720 Medtr3g047410 Medtr5g089900 Medtr0197s0030 Medtr0960s0020 Medtr2g072650 Medtr7g009300 Medtr8g092670 Medtr6g081410 Medtr4g026120 Medtr7g005530 Medtr8g098485 Medtr7g007780 Medtr1g023150 Medtr5g011540
Medtr4g078495 Medtr4g077650 Medtr1g047250 Medtr5g037790 Medtr1g088875 Medtr3g051200 Medtr4g071050 Medtr4g122750 Medtr3g101050 Medtr7g104980 Medtr3g027430 Medtr7g093015 Medtr5g095070 Medtr3g117080 Medtr1g108620 Medtr2g037610 Medtr1g038990 Medtr3g109640 Medtr4g028790 Medtr8g054410 Medtr8g038815 Medtr2g070600 Medtr2g020000 Medtr4g072370 Medtr2g038220
Medtr4g049400 Medtr1189s0020 Medtr6g013950 Medtr1g114460 Medtr2g047070 Medtr4g080860 Medtr3g087010 Medtr6g033165 Medtr2g048680 Medtr6g055230 Medtr7g006780 Medtr4g073220 Medtr7g058500 Medtr0969s0030 Medtr8g469050 Medtr0466s0020 Medtr1g012570 Medtr0127s0040 Medtr7g007440 Medtr0963s0020 Medtr3g086200 Medtr3g019810 Medtr0168s0100 Medtr1g009830 Medtr2g028350
Medtr7g089990 Medtr4g069250 Medtr4g008840 Medtr2g100540 Medtr3g073660 Medtr3g498755 Medtr4g070670 Medtr5g072080 Medtr1g046760 Medtr3g091840 Medtr5g063070 Medtr1g116875 Medtr8g039690 Medtr8g466560 Medtr7g406780 Medtr8g068000 Medtr6g046670 Medtr4g028280 Medtr3g467220 Medtr3g465420 Medtr6g465470 Medtr1g027060 Medtr7g106850 Medtr6g079530 Medtr7g077800
Medtr7g063570 Medtr4g478210 Medtr6g085150 Medtr4g024680 Medtr1g071250 Medtr8g062420 Medtr2g097830 Medtr2157s0010 Medtr5g045770 Medtr6g083180 Medtr5g035030 Medtr8g442260 Medtr6g091720 Medtr3g116440 Medtr3g466330 Medtr2g020530 Medtr6g036980 Medtr8g059025 Medtr0922s0020 Medtr1g015570 Medtr5g021380 Medtr4g103550 Medtr3g023560 Medtr6g023340 Medtr6g036483
Medtr4g128860 Medtr3g022930 Medtr5g043610 Medtr5g035500 Medtr3g100420 Medtr5g040980 Medtr2g100070 Medtr7g098160 Medtr7g451760 Medtr2g091260 Medtr1g028770 Medtr5g062300 Medtr8g033150 Medtr4g131695 Medtr2g084210 Medtr5g094910 Medtr5g013230 Medtr2g078290 Medtr8g010120 Medtr2g007943 Medtr4g085100 Medtr5g460870 Medtr3g079180 Medtr6g027800 Medtr4g122920
Medtr4g104840 Medtr4g024710 Medtr1g109390 Medtr2g069463 Medtr7g101000 Medtr8g104870 Medtr7g100120 Medtr3g040810 Medtr2g072150 Medtr4g075690 Medtr4g133968 Medtr7g084590 Medtr5g042870 Medtr3g451410 Medtr4g435288 Medtr4g099210 Medtr8g018120 Medtr5g022430 Medtr2g026435 Medtr1g028060 Medtr4g081360 Medtr3g086760 Medtr1g061550 Medtr1g052260 Medtr2g033780
Medtr7g056760 Medtr7g093780 Medtr4g131830 Medtr7g058920 Medtr2g048970 Medtr1g019715 Medtr2g020190 Medtr0260s0030 Medtr6g042010 Medtr5g097910 Medtr6g016595 Medtr7g451410 Medtr2g008930 Medtr4g064750 Medtr5g041305 Medtr4g007660 Medtr7g112963 Medtr7g055953 Medtr8g023320 Medtr5g019160 Medtr7g056820 Medtr6g013690 Medtr5g078835 Medtr6g080710 Medtr5g007870
Medtr3g045460 Medtr4g007540 Medtr8g464760 Medtr8g076340 Medtr2g016590 Medtr0879s0010 Medtr7g105710 Medtr8g028555 Medtr7g086370 Medtr6g023845 Medtr8g066440 Medtr8g087140 Medtr4g104870 Medtr8g007515 Medtr8g099600 Medtr1g077170 Medtr4g052270 Medtr2g087780 Medtr5g059190 Medtr8g020437 Medtr8g055930 Medtr4g061670 Medtr7g026780 Medtr2g090750 Medtr2g450860
Medtr4g067100 Medtr4g107530 Medtr1g060410 Medtr2g022310 Medtr6g045433 Medtr3g095070 Medtr7g063090 Medtr3g100380 Medtr0393s0050 Medtr7g104915 Medtr5g044695 Medtr8g100020 Medtr5g072320 Medtr4g098825 Medtr6g045263 Medtr1g108800 Medtr4g111945 Medtr4g112810 Medtr2g060030 Medtr0085s0030 Medtr6g022500 Medtr2g007340 Medtr3g014420 Medtr0653s0010 Medtr6g045403
Medtr5g040040 Medtr7g083730 Medtr0308s0060 Medtr5g086900 Medtr4g098510 Medtr3g016340 Medtr4g087130 Medtr1271s0010 Medtr7g082725 Medtr5g039470 Medtr6g049320 Medtr5g057125 Medtr0690s0030 Medtr7g047560 Medtr7g105860 Medtr4g079650 Medtr4g134160 Medtr8g010090 Medtr7g014410 Medtr3g027200 Medtr2g038905 Medtr8g092200 Medtr7g021380 Medtr8g064450 Medtr3g082050
Medtr4g094520 Medtr1g037700 Medtr8g046150 Medtr7g093860 Medtr2g461720 Medtr8g080210 Medtr3g014608 Medtr1g085650 Medtr8g078740 Medtr7g446220 Medtr7g056007 Medtr3g086990 Medtr8g028770 Medtr1g054965 Medtr7g094170 Medtr0945s0020 Medtr3g023315 Medtr1g105710 Medtr1g105730 Medtr1g066720 Medtr3g105080 Medtr7g104680 Medtr7g102890 Medtr8g014415 Medtr4g086000
Medtr2g015887 Medtr4g049620 Medtr4g119700 Medtr6g059715 Medtr2g078810 Medtr0365s0010 Medtr2g036240 Medtr4g050830 Medtr5g038410 Medtr8g013010 Medtr1198s0010 Medtr6g060845 Medtr3g025250 Medtr0792s0030 Medtr6g015830 Medtr6g069850 Medtr3g021340 Medtr3g460810 Medtr7g016385 Medtr7g060270 Medtr1g017500 Medtr3g026240 Medtr3g010120 Medtr5g093140 Medtr3g024240
Medtr0151s0030 Medtr4g076960 Medtr3g014210 Medtr7g026390 Medtr7g007390 Medtr8g096070 Medtr7g052330 Medtr8g028165 Medtr5g090300 Medtr2g103773 Medtr8g432630 Medtr3g062540 Medtr4g053775 Medtr1g040955 Medtr8g018740 Medtr7g076110 Medtr4g114690 Medtr8g014260 Medtr8g011280 Medtr1g095130 Medtr4g024910 Medtr5g006720 Medtr5g080750 Medtr8g021010 Medtr6g036570
Medtr6g074030 Medtr2g098030 Medtr6g071545 Medtr7g025080 Medtr7g052650 Medtr8g103240 Medtr1g095450 Medtr0217s0070 Medtr8g447400 Medtr5g022570 Medtr3g007310 Medtr7g077015 Medtr7g094580 Medtr4g005440 Medtr6g013680 Medtr4g109320 Medtr3g017553 Medtr3g452610 Medtr3g067985 Medtr4g067320 Medtr6g053420 Medtr0277s0020 Medtr4g016670 Medtr4g100840 Medtr4g082315
Medtr4g027040 Medtr5g069630 Medtr7g098900 Medtr2g063620 Medtr3g461450 Medtr8g008970 Medtr7g025070 Medtr2g438450 Medtr6g071410 Medtr3g074720 Medtr5g045200 Medtr3g435680 Medtr1g029580 Medtr5g071720 Medtr2g022400 Medtr2g079630 Medtr7g451800 Medtr1g059930 Medtr7g115020 Medtr7g105670 Medtr2g103690 Medtr8g086130 Medtr3g082355 Medtr4g009850 Medtr2g048920
Medtr4g046123 Medtr7g107230 Medtr1g086980 Medtr4g008430 Medtr5g065200 Medtr6g038630 Medtr3g436140 Medtr1g033090 Medtr8g039210 Medtr5g081640 Medtr8g069140 Medtr4g079330 Medtr1g057640 Medtr3g019990 Medtr4g022410 Medtr4g066640 Medtr4g050760 Medtr3g099500 Medtr2g072530 Medtr0254s0030 Medtr4g114120 Medtr7g006475 Medtr2g029990 Medtr0791s0020 Medtr4g014670
Medtr7g010860 Medtr1g069165 Medtr2g055540 Medtr8g059115 Medtr4g036040 Medtr3g021060 Medtr4g077960 Medtr7g086920 Medtr2g061450 Medtr2g437940 Medtr2g007620 Medtr5g046590 Medtr5g067700 Medtr3g100400 Medtr0777s0020 Medtr0837s0010 Medtr1g046210 Medtr8g006910 Medtr6g452940 Medtr1g041885 Medtr0054s0020 Medtr6g078790 Medtr4g043945 Medtr3g093970 Medtr3g103520
Medtr5g016690 Medtr6g036390 Medtr6g088660 Medtr1g102600 Medtr5g043320 Medtr1g106035 Medtr3g058870 Medtr5g077580 Medtr5g089440 Medtr5g064150 Medtr6g471550 Medtr6g034215 Medtr5g093770 Medtr5g045890 Medtr4g008770 Medtr2g096610 Medtr4g103340 Medtr2g437040 Medtr7g086630 Medtr2g436830 Medtr1g089960 Medtr1g012950 Medtr4g076870 Medtr3g114070 Medtr4g037255
Medtr2g026670 Medtr2g007010 Medtr7g067030 Medtr2g008340 Medtr1g025650 Medtr7g028120 Medtr4g046733 Medtr0030s0150 Medtr4g059833 Medtr5g026350 Medtr3g077710 Medtr7g109960 Medtr8g070580 Medtr4g007360 Medtr7g080310 Medtr5g029750 Medtr2g104070 Medtr2g070470 Medtr8g074010 Medtr1g052880 Medtr6g024240 Medtr8g059150 Medtr2g013430 Medtr3g030770 Medtr4g082325
Medtr3g005495 Medtr1g110500 Medtr4g112420 Medtr7g066950 Medtr5g096597 Medtr7g029505 Medtr6g006260 Medtr4g077280 Medtr4g107490 Medtr0026s0210 Medtr8g091840 Medtr6g060860 Medtr4g099320 Medtr6g071070 Medtr1g030820 Medtr7g081785 Medtr6g043510 Medtr2g091365 Medtr8g079910 Medtr4g109570 Medtr8g081010 Medtr8g028900 Medtr5g092010 Medtr3g012560 Medtr2g079460
Medtr4g028270 Medtr4g119670 Medtr5g090680 Medtr7g095640 Medtr5g030420 Medtr4g013220 Medtr5g012390 Medtr3g110120 Medtr6g004450 Medtr3g092110 Medtr2g009520 Medtr4g086230 Medtr2g041990 Medtr1g033070 Medtr1g067040 Medtr7g101910 Medtr5g089140 Medtr5g040120 Medtr3g053400 Medtr4g088155 Medtr7g070905 Medtr4g019320 Medtr1g112160 Medtr4g006450 Medtr7g108350
Medtr2g034330 Medtr4g033790 Medtr0125s0040 Medtr5g040700 Medtr5g086820 Medtr5g055410 Medtr3g103440 Medtr4g006040 Medtr1g059080 Medtr4g101660 Medtr5g032660 Medtr4g050100 Medtr3g088435 Medtr0180s0080 Medtr4g115050 Medtr7g045802 Medtr0028s0290 Medtr2g100880 Medtr2g090375 Medtr4g040410 Medtr5g046240 Medtr4g108800 Medtr8g085430 Medtr3g009960 Medtr1g071050
Medtr4g127610 Medtr3g022300 Medtr1g008575 Medtr4g113900 Medtr5g018690 Medtr7g446510 Medtr5g061940 Medtr5g036230 Medtr4g053280 Medtr7g079680 Medtr5g464760 Medtr7g072987 Medtr3g022850 Medtr1g028290 Medtr8g051580 Medtr2g103795 Medtr8g061130 Medtr1g096340 Medtr4g068950 Medtr8g058405 Medtr5g078620 Medtr3g005050 Medtr3g099325 Medtr4g106460 Medtr4g063990
Medtr5g043210 Medtr8g087650 Medtr5g096470 Medtr4g007220 Medtr5g035390 Medtr5g038210 Medtr4g047975 Medtr7g016710 Medtr4g133740 Medtr8g018160 Medtr4g134400 Medtr5g013390 Medtr3g034990 Medtr6g013250 Medtr5g070470 Medtr0095s0180 Medtr6g478010 Medtr4g077330 Medtr3g018920 Medtr7g051510 Medtr0014s0420 Medtr1g084660 Medtr4g030810 Medtr3g062880 Medtr4g021340
Medtr7g085240 Medtr3g068060 Medtr4g064807 Medtr6g055803 Medtr1g081190 Medtr4g036770 Medtr8g042690 Medtr7g105980 Medtr8g028425 Medtr0992s0010 Medtr3g072830 Medtr1g066950 Medtr4g067210 Medtr7g427690 Medtr1g021915 Medtr2g064495 Medtr8g090375 Medtr6g081890 Medtr4g109980 Medtr5g049760 Medtr3g088640 Medtr8g099345 Medtr1g093300 Medtr4g016630 Medtr2g029200
Medtr1g476030 Medtr1g021295 Medtr1g055270 Medtr3g088775 Medtr3g498845 Medtr7g052160 Medtr6g043090 Medtr7g079940 Medtr3g079270 Medtr4g016130 Medtr8g012865 Medtr4g096730 Medtr4g094498 Medtr3g055830 Medtr3g117190 Medtr8g093730 Medtr7g086720 Medtr5g097680 Medtr7g018880 Medtr7g067600 Medtr0058s0100 Medtr6g037520 Medtr7g052660 Medtr5g066730 Medtr1g114020
Medtr3g096250 Medtr7g007340 Medtr6g016745 Medtr5g044250 Medtr4g033750 Medtr3g025360 Medtr3g063320 Medtr3g056420 Medtr5g019170 Medtr1g054605 Medtr8g092630 Medtr5g061680 Medtr6g061560 Medtr3g028630 Medtr6g073880 Medtr2g037150 Medtr3g052430 Medtr0057s0070 Medtr4g088220 Medtr1g040000 Medtr4g023550 Medtr4g088490 Medtr5g079810 Medtr2g075690 Medtr3g082790
Medtr6g038230 Medtr0214s0040 Medtr3g072150 Medtr1g036610 Medtr2g022560 Medtr4g009790 Medtr2g036350 Medtr4g049540 Medtr1168s0010 Medtr0048s0010 Medtr3g105650 Medtr7g445370 Medtr2g071840 Medtr8g063310 Medtr4g128720 Medtr4g107630 Medtr3g100440 Medtr6g059755 Medtr4g064780 Medtr1g033750 Medtr3g434790 Medtr8g009180 Medtr4g113330 Medtr8g079350 Medtr4g014430
Medtr5g056140 Medtr4g094895 Medtr6g045050 Medtr1g036290 Medtr8g040060 Medtr5g069950 Medtr4g066600 Medtr7g092100 Medtr1g046830 Medtr8g104170 Medtr8g027210 Medtr6g015890 Medtr4g105070 Medtr7g009310 Medtr7g103870 Medtr0009s0380 Medtr7g090260 Medtr5g030700 Medtr4g083630
